# Efferocytosis - Brettanomyces nanus
KEGG pathway bnn04148
Organism: Brettanomyces nanus (Eukaryotes > Fungi > Ascomycetes > Pichiomycetes)
Projected from a reference pathway through KEGG orthologs, so not all of it need apply to this organism.
Class: Cellular Processes > Transport and catabolism

[Interactions and regulation (reference wiring, genes placed by orthology)]
- DRS2 binds FOA43_001701 [TMEM30]/FOA43_000554 [TMEM30].
- DRS2 changes state to Phosphatidylserine.
- YPT5/VPS21 binds FOA43_003155 [VPS3] group (FOA43_003155 [VPS3], FOA43_000836 [VPS8], FOA43_002785 [VPS11], FOA43_002144 [VPS16], FOA43_000276 [VPS18], FOA43_003848 [VPS33A]).
- FOA43_000477 [PQLC2]/FOA43_000777 [PQLC2] changes state to L-Arginine.
- FOA43_002785 [VPS11] group (FOA43_002785 [VPS11], FOA43_002144 [VPS16], FOA43_000276 [VPS18], FOA43_003848 [VPS33A], FOA43_003501 [VPS39], FOA43_003396 [VPS41]) binds YPT7/FOA43_002313 [RAB7A].

[Genes]
- FOA43_000981: uncharacterized protein [K04718; EC 2.7.1.91]
- CEK1 (FOA43_003429): mitogen-activated serine/threonine-protein kinase [K04371; EC 2.7.11.24]
- FOA43_001772: uncharacterized protein [K04371; EC 2.7.11.24]
- HOG1 (FOA43_002402): MAPK protein hog1 [K04441; EC 2.7.11.24]
- DRS2 (FOA43_004221): aminophospholipid translocase [K14802; EC 7.6.2.1]
- FOA43_001701: uncharacterized protein [K26935]
- FOA43_000554: uncharacterized protein [K26935]
- FOA43_003456: uncharacterized protein [K04392]
- YPT5 (FOA43_004445): GTPase Ypt5 [K07888, K07889]
- VPS21 (FOA43_001018): Vacuolar protein sorting-associated protein 21 [K07889]
- FOA43_003155: uncharacterized protein [K20177]
- FOA43_000836: uncharacterized protein [K20178]
- FOA43_002785: uncharacterized protein [K20179]
- FOA43_002144: uncharacterized protein [K20180]
- FOA43_000276: uncharacterized protein [K20181]
- FOA43_003848: uncharacterized protein [K20182]
- FOA43_003501: uncharacterized protein [K20183]
- FOA43_003396: uncharacterized protein [K20184]
- YPT7 (FOA43_001366): Rab GTPase ypt7 [K07897; EC 3.6.5.2]
- FOA43_002313: uncharacterized protein [K07897; EC 3.6.5.2]
- FOA43_000477: uncharacterized protein [K23678]
- FOA43_000777: uncharacterized protein [K23678]
- FOA43_001891: uncharacterized protein [K01476; EC 3.5.3.1]
- FOA43_004523: uncharacterized protein [K01581; EC 4.1.1.17]
- RIP1 (FOA43_001025): ubiquinol--cytochrome-c reductase catalytic subunit rip1 [K00411; EC 7.1.1.8]
- FOA43_004008: uncharacterized protein [K01052; EC 3.1.1.13]
- FOA43_001722: uncharacterized protein [K01052; EC 3.1.1.13]
